# Vesicle trafficking > post-Golgi trafficking > vesicle tethering > TRAPP-III-complex-specific components > component TRAPPC11

Organism: Avicennia marina
Source: MapMan bin assignment (PLAZA 5.0)

Genes assigned to this bin (1):
- MSTRG.18885

Identifier: 22.3.4.7.2
Parent bin: Vesicle trafficking > post-Golgi trafficking > vesicle tethering > TRAPP-III-complex-specific components
